L-arginine degradation via ADI pathway in Antrihabitans cavernicola

Class: Amino-acid degradation. Proteins placed by automatic annotation (unreviewed entries).

Sub-pathway: carbamoyl phosphate from L-arginine
Step 1 of 2: arginine deiminase (EC 3.5.3.6). Genes: arcA (FOY51_04155, A0A5A7SGM3)
  L-arginine + H2O = L-citrulline + NH4(+) [RHEA:19597]
